Molybdopterin biosynthesis in Puniceicoccus CR14

Genome GCF_033100135.1 (Verrucomicrobiota); 11 of 12 orthologous groups present.

- ModA, ABC-type molybdate transport system, periplasmic component (COG0725): RZN69_RS13875 (WP_317831700.1, 253 aa)
- ModB, ABC-type molybdate transport system, permease component (COG4149): RZN69_RS13880 (WP_317831701.1, 226 aa)
- ModC, ABC-type molybdate transport system, ATPase component (COG4148): RZN69_RS13885 (WP_317831702.1, 355 aa)
- MoaA, GTP 3',8-cyclase MoaA (COG2896; EC 4.1.99.22): RZN69_RS07290 (WP_317835425.1, 353 aa)
- MoaC, Molybdenum cofactor biosynthesis enzyme MoaC (COG0315; EC 4.6.1.17): RZN69_RS07310 (WP_317835429.1, 160 aa)
- MoaE, Molybdopterin synthase catalytic subunit MoaE (COG0314; EC 2.8.1.12): RZN69_RS07295 (WP_317835426.1, 154 aa)
- MoaD, Molybdopterin synthase sulfur carrier subunit MoaD (COG1977; EC 2.8.1.12): RZN69_RS07300 (WP_317835427.1, 80 aa)
- MobA, Molybdopterin-guanine dinucleotide biosynthesis protein A (COG0746; EC 2.7.7.77): RZN69_RS07305 (WP_317835428.1, 205 aa)
- ThiF, Molybdopterin biosynthesis adenylyltransferase (COG0476; EC 2.7.7.80): RZN69_RS00025 (WP_317833937.1, 382 aa)
- MoeA, Molybdopterin Mo-transferase (COG0303; EC 2.10.1.1): RZN69_RS07315 (WP_317835430.1, 400 aa)
- MoaB, Molybdopterin adenylyltransferase MoaB/MogA (COG0521; EC 2.7.7.75): RZN69_RS14730 (WP_317831919.1, 176 aa)
Not found in this genome: MobB (COG1763)
